A KEGG organism pathway
Organism: Helicobacter cetorum MIT 00-7128 (Prokaryotes > Bacteria > Campylobacterota > Helicobacter)
The steps and any description are KEGG's general ones. This genome's genes are matched to them by orthology.

## Reaction sequence 1
1. Oxaloacetate + Acetyl-CoA <=> Citrate. Citrate + CoA <=> Acetyl-CoA + H2O + Oxaloacetate (R00351, EC 2.3.3.1). Catalysed by citrate synthase: gltA (HCW_00245).
2. Citrate <=> Isocitrate. Citrate <=> cis-Aconitate + H2O (R01325, EC 4.2.1.3). Catalysed by aconitate hydratase 2 / 2-methylisocitrate dehydratase: HCW_06900. Then: Isocitrate <=> cis-Aconitate + H2O (R01900, EC 4.2.1.3). Catalysed by aconitate hydratase 2 / 2-methylisocitrate dehydratase: HCW_06900. Alternatively: Citrate <=> Isocitrate (R01324, EC 4.2.1.3). Catalysed by aconitate hydratase 2 / 2-methylisocitrate dehydratase: HCW_06900.
3. Isocitrate => 2-Oxoglutarate. Isocitrate + NADP+ <=> Oxalosuccinate + NADPH + H+ (R01899, EC 1.1.1.42). Catalysed by isocitrate dehydrogenase: HCW_00235. Then: Oxalosuccinate <=> 2-Oxoglutarate + CO2 (R00268, EC 1.1.1.42). Catalysed by isocitrate dehydrogenase: HCW_00235. Alternatively: Isocitrate + NADP+ <=> 2-Oxoglutarate + CO2 + NADPH + H+ (R00267, EC 1.1.1.42). Catalysed by isocitrate dehydrogenase: HCW_00235.

## Reaction sequence 2 (genes listed for only part of it)
1. Acetyl-CoA + Oxaloacetate <=> Citrate. Reaction R00351 (gltA), as in step 1 of reaction sequence 1.
2. Citrate <=> Isocitrate. Reaction R01325 (HCW_06900), as in step 2 of reaction sequence 1. Then: Reaction R01900 (HCW_06900), as in step 2 of reaction sequence 1. Alternatively: Reaction R01324 (HCW_06900), as in step 2 of reaction sequence 1.
3. Isocitrate => 2-Oxoglutarate. Reaction R01899 (HCW_00235), as in step 3 of reaction sequence 1. Then: Reaction R00268 (HCW_00235), as in step 3 of reaction sequence 1. Alternatively: Reaction R00267 (HCW_00235), as in step 3 of reaction sequence 1.
4. 2-Oxoglutarate + Enzyme N6-(lipoyl)lysine => [Dihydrolipoyllysine-residue succinyltransferase] S-succinyldihydrolipoyllysine. Reaction R00621 then R03316 or R01700. No gene is listed for this step.
5. [Dihydrolipoyllysine-residue succinyltransferase] S-succinyldihydrolipoyllysine <=> Succinyl-CoA + Enzyme N6-(dihydrolipoyl)lysine. Reaction R02570. No gene is listed for this step.
6. Enzyme N6-(dihydrolipoyl)lysine <=> Enzyme N6-(lipoyl)lysine. Reaction R07618. No gene is listed for this step.
* Alternative to steps 4-5: 2-Oxoglutarate <=> Succinyl-CoA. 2 Reduced ferredoxin + Succinyl-CoA + CO2 + 2 H+ <=> 2 Oxidized ferredoxin + 2-Oxoglutarate + CoA (R01197, EC 1.2.7.11, 1.2.7.3). Catalysed by 2-oxoglutarate/2-oxoacid ferredoxin oxidoreductase subunit alpha: oorA (HCW_06185); 2-oxoglutarate/2-oxoacid ferredoxin oxidoreductase subunit beta: oorB (HCW_06180); 2-oxoglutarate ferredoxin oxidoreductase subunit delta: oorD (HCW_06190); 2-oxoglutarate ferredoxin oxidoreductase subunit gamma: oorC (HCW_06175).
7. Succinyl-CoA <=> Succinate. Reaction R00405 or R00432 or R00727 or R10343. No gene is listed for this step.
8. Succinate <=> Fumarate. Quinone + Succinate <=> Hydroquinone + Fumarate (R02164, EC 1.3.5.1). Catalysed by succinate dehydrogenase flavoprotein subunit: HCW_02980; succinate dehydrogenase iron-sulfur subunit: frdB (HCW_02975); succinate dehydrogenase subunit C: HCW_02985.
9. Fumarate <=> (S)-Malate. (S)-Malate <=> Fumarate + H2O (R01082, EC 4.2.1.2). Catalysed by fumarate hydratase, class II: fumC (HCW_00790).
10. (S)-Malate => Oxaloacetate. (S)-Malate + Quinone <=> Oxaloacetate + Hydroquinone (R00361, EC 1.1.5.4). Catalysed by malate dehydrogenase (quinone): HCW_02370.

## Further reactions
* Pyruvate <=> Acetyl-CoA. 2 Reduced ferredoxin + Acetyl-CoA + CO2 + 2 H+ <=> 2 Oxidized ferredoxin + Pyruvate + CoA (R01196, EC 1.2.7.1, 1.2.7.11). Catalysed by pyruvate ferredoxin oxidoreductase alpha subunit: porA (HCW_08675); pyruvate ferredoxin oxidoreductase beta subunit: HCW_08680; pyruvate ferredoxin oxidoreductase delta subunit: porD (HCW_08670); pyruvate ferredoxin oxidoreductase gamma subunit: HCW_08665; 2-oxoglutarate/2-oxoacid ferredoxin oxidoreductase subunit alpha: oorA; 2-oxoglutarate/2-oxoacid ferredoxin oxidoreductase subunit beta: oorB.

## Compounds on the reference map, across all species
Pyruvate; Acetyl-CoA; 2-Oxoglutarate; Oxaloacetate; Succinate; Thiamin diphosphate; Phosphoenolpyruvate; Succinyl-CoA; Fumarate; (S)-Malate; Citrate; Isocitrate; cis-Aconitate; 2-(alpha-Hydroxyethyl)thiamine diphosphate; Oxalosuccinate; 3-Carboxy-1-hydroxypropyl-ThPP; Enzyme N6-(lipoyl)lysine; Enzyme N6-(dihydrolipoyl)lysine; [Dihydrolipoyllysine-residue succinyltransferase] S-succinyldihydrolipoyllysine; [Dihydrolipoyllysine-residue acetyltransferase] S-acetyldihydrolipoyllysine

The pathway described above: Citrate cycle (TCA cycle) - Helicobacter cetorum MIT 00-7128
KEGG pathway hce00020
Class: Metabolism > Carbohydrate metabolism

The citrate cycle (TCA cycle, Krebs cycle) is an important aerobic pathway for the final steps of the oxidation of carbohydrates and fatty acids. The cycle starts with acetyl-CoA, the activated form of acetate, derived from glycolysis and pyruvate oxidation for carbohydrates and from beta oxidation of fatty acids. The two-carbon acetyl group in acetyl-CoA is transferred to the four-carbon compound of oxaloacetate to form the six-carbon compound of citrate. In a series of reactions two carbons in citrate are oxidized to CO2 and the reaction pathway supplies NADH for use in the oxidative phosphorylation and other metabolic processes. The pathway also supplies important precursor metabolites including 2-oxoglutarate. At the end of the cycle the remaining four-carbon part is transformed back to oxaloacetate. According to the genome sequence data, many organisms seem to lack genes for the full cycle, but contain genes for specific segments.

## Modules complete in this genome
* Citrate cycle, first carbon oxidation, oxaloacetate => 2-oxoglutarate (M00010)
* Pyruvate oxidation, pyruvate => acetyl-CoA (M00307)

## Related pathways
* Glycolysis / Gluconeogenesis; Fatty acid biosynthesis; Oxidative phosphorylation; Arginine biosynthesis; Alanine, aspartate and glutamate metabolism; Valine, leucine and isoleucine degradation; D-Amino acid metabolism; Glyoxylate and dicarboxylate metabolism
